EMBL GEMs Prochlorococcus marinus str MIT 9313 MIT9313: Histidine metabolism
Organism: Prochlorococcus marinus str MIT 9313 MIT9313
10 reactions and 11 genes.
The model file names no subsystems; reactions are grouped by the subsystem or pathway that their identifiers have in BiGG, VMH, KEGG or MetaCyc, so a group may be only a fragment of its pathway.

1. Phosphoribosylpyrophosphate synthetase, EC 2.7.6.1
   ATP + Alpha-D-Ribose 5-phosphate ⇌ AMP + H+ + 5-Phospho-alpha-D-ribose 1-diphosphate  (cytosol)
   Genes: WP_011130446.1

2. ATP phosphoribosyltransferase, EC 2.4.2.17
   ATP + 5-Phospho-alpha-D-ribose 1-diphosphate → Diphosphate + 1-(5-Phosphoribosyl)-ATP  (cytosol)
   Genes: WP_011130564.1

3. Phosphoribosyl-ATP pyrophosphatase, EC 3.6.1.31
   H2O + 1-(5-Phosphoribosyl)-ATP → H+ + Diphosphate + 1-(5-Phosphoribosyl)-AMP  (cytosol)
   Genes: WP_011129832.1

4. Phosphoribosyl-AMP cyclohydrolase, EC 3.5.4.19
   H2O + 1-(5-Phosphoribosyl)-AMP → 1-(5-Phosphoribosyl)-5-[(5-phosphoribosylamino)methylideneamino]imidazole-4-carboxamide  (cytosol)
   Genes: WP_011129832.1

5. 1-(5-phosphoribosyl)-5-[(5-phosphoribosylamino)methylideneamino)imidazole-4-carboxamide isomerase, EC 5.3.1.16
   1-(5-Phosphoribosyl)-5-[(5-phosphoribosylamino)methylideneamino]imidazole-4-carboxamide ⇌ 5-[(5-phospho-1-deoxyribulos-1-ylamino)methylideneamino]-1-(5-phosphoribosyl)imidazole-4-carboxamide  (cytosol)
   Genes: WP_011129899.1

6. Imidazole-glycerol-3-phosphate synthase, EC 4.1.3.-
   L-Glutamine + 5-[(5-phospho-1-deoxyribulos-1-ylamino)methylideneamino]-1-(5-phosphoribosyl)imidazole-4-carboxamide → 5-Amino-1-(5-Phospho-D-ribosyl)imidazole-4-carboxamide + D-erythro-1-(Imidazol-4-yl)glycerol 3-phosphate + L-Glutamate + H+  (cytosol)
   Genes: WP_011129479.1 or WP_011129653.1 or WP_011130500.1 or (WP_011129479.1 and WP_011130500.1) or (WP_011129653.1 and WP_011130500.1)

7. Imidazoleglycerol-phosphate dehydratase, EC 4.2.1.19
   D-erythro-1-(Imidazol-4-yl)glycerol 3-phosphate → H2O + 3-(Imidazol-4-yl)-2-oxopropyl phosphate  (cytosol)
   Genes: WP_011131246.1

8. Histidinol-phosphate transaminase, EC 2.6.1.9
   L-Glutamate + 3-(Imidazol-4-yl)-2-oxopropyl phosphate → 2-Oxoglutarate + L-Histidinol phosphate  (cytosol)
   Genes: WP_011131434.1

9. Histidinol-phosphatase, EC 3.1.3.15
   H2O + L-Histidinol phosphate → L-Histidinol + Phosphate  (cytosol)
   Genes: WP_011129562.1

10. Histidinol dehydrogenase, EC 1.1.1.23
   H2O + L-Histidinol + 2 NAD+ → 3 H+ + L-Histidine + 2 NADH  (cytosol)
   Genes: WP_011130878.1

Genes: WP_011130564.1, WP_011130878.1, WP_011129562.1, WP_011131434.1, WP_011129479.1, WP_011129653.1, WP_011130500.1, WP_011131246.1, WP_011129832.1, WP_011129899.1, WP_011130446.1